MapMan bin: Protein biosynthesis > ribosome biogenesis > small ribosomal subunit (SSU) > SSU processome > pre-40S ribosomal subunit nuclear assembly > MPP10 module > assembly factor (Imp3)
Species: Lactuca sativa
Database: MapMan bin assignment (PLAZA 5.0)
Identifier: 17.1.3.2.1.1.1
Parent bin: Protein biosynthesis > ribosome biogenesis > small ribosomal subunit (SSU) > SSU processome > pre-40S ribosomal subunit nuclear assembly > MPP10 module

Genes assigned to this bin (1):
- Lsat_1_v5_gn_3_96881
